Exopolysaccharide biosynthesis - Bordetella petrii
KEGG pathway bpt00543
Organism: Bordetella petrii (Prokaryotes > Bacteria > Betaproteobacteria > Bordetella)
Genes are placed on KEGG's reference pathway by orthology. The organism may not use every step.
Class: Metabolism > Glycan biosynthesis and metabolism

[Genes]
srpH (Bpet3407): srpH [K00640; EC 2.3.1.30]
Bpet1524: glycosyltransferase [K16557; EC 2.4.-.-]
